One subsystem of EMBL GEMs Hyphomonas atlantica 22II1 22F38, a genome-scale metabolic model of Hyphomonas atlantica 22II1 22F38: 15 reactions and 17 genes.
The model file names no subsystems; reactions are grouped by the subsystem or pathway that their identifiers have in BiGG, VMH, KEGG or MetaCyc, so a group may be only a fragment of its pathway.

reaction | equation | compartment | EC | gene rule | PMID
Enolase | D-Glycerate 2-phosphate ⇌ H2O + Phosphoenolpyruvate | cytosol | 4.2.1.11 | eno | -
Pyruvate kinase | ADP + H+ + Phosphoenolpyruvate → ATP + Pyruvate | cytosol | 2.7.1.40 | WP_035552083.1 or WP_035553826.1 | -
Fructose-bisphosphate aldolase | D-Fructose 1,6-bisphosphate ⇌ Dihydroxyacetone phosphate + Glyceraldehyde 3-phosphate | cytosol | 4.1.2.13 | WP_035547710.1 | -
Triose-phosphate isomerase | Dihydroxyacetone phosphate ⇌ Glyceraldehyde 3-phosphate | cytosol | 5.3.1.1 | WP_035547707.1 or WP_035553556.1 | -
Glyceraldehyde-3-phosphate dehydrogenase | Glyceraldehyde 3-phosphate + NAD+ + Phosphate ⇌ 3-Phospho-D-glyceroyl phosphate + H+ + NADH | cytosol | 1.2.1.59 | gap or WP_035550589.1 | -
Glyceraldehyde-3-phosphate dehydrogenase (NAD(P)+) (phosphorylating) | 3-Phospho-D-glyceroyl phosphate + H+ + NADPH → Glyceraldehyde 3-phosphate + NADP+ + Phosphate | cytosol | 1.2.1.59 | gap | -
Phosphoglycerate kinase | 3-Phospho-D-glycerate + ATP ⇌ 3-Phospho-D-glyceroyl phosphate + ADP | cytosol | 2.7.2.3 | WP_035547707.1 | -
Fructose-bisphosphatase | D-Fructose 1,6-bisphosphate + H2O → D-Fructose 6-phosphate + Phosphate | cytosol | 3.1.3.11 | glpX or WP_035554918.1 | -
Glucose-6-phosphate isomerase | D-Glucose 6-phosphate ⇌ D-Fructose 6-phosphate | cytosol | 5.3.1.9 | WP_035552048.1 | -
Glycine-cleavage complex | NAD+ + Dihydrolipolprotein → H+ + NADH + Lipoylprotein | cytosol | 1.8.1.4 | WP_081806039.1 | -
Hexokinase (D-glucose:ATP) | ATP + D-Glucose → ADP + D-Glucose 6-phosphate + H+ | cytosol | 2.7.1.2 | ACXAH5_RS16150 | -
Phosphoglycerate mutase | D-Glycerate 2-phosphate ⇌ 3-Phospho-D-glycerate | cytosol | 5.4.2.12 | WP_035548992.1 or ACXAH5_RS10975 or WP_035555110.1 | -
Glycogen phosphorylase | Glycogen + Phosphate → D-Glucose 1-phosphate | cytosol | - | - | -
Glucose-1-phosphate adenylyltransferase | ATP + D-Glucose 1-phosphate + H+ → ADPglucose + Diphosphate | cytosol | 2.7.7.27 | WP_035552350.1 | -
Glycogen synthase (ADPGlc) | ADPglucose → ADP + Glycogen + H+ | cytosol | 2.4.1.21 | - | -

Subsystem: Glycolysis / Gluconeogenesis